Pathway: ABC transporters - Acinetobacter bouvetii
KEGG pathway abou02010
Organism: Acinetobacter bouvetii (Prokaryotes > Bacteria > other Gammaproteobacteria > Acinetobacter)
The steps and any description are KEGG's general ones. This genome's genes are matched to them by orthology.
Class: Environmental Information Processing > Membrane transport

Interactions and regulation (reference wiring, genes placed by orthology)
  Key: -> activation, -| inhibition, => induced expression, =| repressed expression, --- binding, -+- dissociation, ..> indirect effect, -/- lost interaction, ... state change.
  Sulfate/Thiosulfate is linked to the complex of cysA + cysW + cysT + cysP_1/cysP_2 (relation type not given)
  Orthophosphate is linked to the complex of pstB + pstA + pstC + sphX (relation type not given)
  Alkanesulfonate is linked to the complex of ssuB_1/ssuB_2 + ssuC_1 group (ssuC_1, ssuC_2, ACBO_01260 [ssuC], ACBO_01270 [ssuC]) + astR group (astR, ssuA2, ACBO_18550 [ssuA], ACBO_30590 [ssuA]) (relation type not given)
  L-Glutamate/L-Aspartate is linked to the complex of ACBO_08210 [gltL] + ACBO_08230 [gltJ] + ACBO_08220 [gltK] + ACBO_08240 [gltI] (relation type not given)
  Molybdate is linked to the complex of modC + modB + modA (relation type not given)
  Lipoprotein is linked to the complex of lolD + lolC (relation type not given)
  Lipopolysaccharide is linked to the complex of ACBO_13320 [lptB] + ACBO_02090 [lptG] + ACBO_02080 [lptF] (relation type not given)
  D-Methionine is linked to the complex of metN1/metN2 + metI/metN + metQ/yhcJ/ACBO_11400 [metQ] (relation type not given)
  Phospholipid is linked to the complex of ttg2A + ttg2B + ttg2D + ttg2C + ACBO_03700 [mlaB] (relation type not given)
  Zinc cation is linked to the complex of znuC + znuB + znuA (relation type not given)

Genes
  cysP_1 (ACBO_20710): ABC transporter permease [K02048]
  cysP_2 (ACBO_20720): ABC transporter permease [K02048]
  sbp_1 (ACBO_02730): ABC transporter permease [K23163]
  sbp_2 (ACBO_02740): ABC transporter permease [K23163]
  cysT (ACBO_20740): sulfate ABC transporter permease subunit CysT [K02046]
  cysW (ACBO_20750): sulfate ABC transporter permease subunit CysW [K02047]
  cysA (ACBO_20760): sulfate/thiosulfate import ATP-binding protein CysA [K02045; EC 7.3.2.3]
  astR (ACBO_01250): aryl sulfate ester ABC transporter [K15553]
  ACBO_18550: sulfonate ABC transporter substrate-binding protein [K15553]
  ssuA2 (ACBO_30580): sulfonate ABC transporter substrate-binding protein [K15553]
  ACBO_30590: sulfonate ABC transporter substrate-binding protein [K15553]
  ACBO_01260: hypothetical protein [K15554]
  ACBO_01270: hypothetical protein [K15554]
  ssuC_1 (ACBO_18560): ABC transporter permease [K15554]
  ssuC_2 (ACBO_30610): sulfonate ABC transporter [K15554]
  ssuB_1 (ACBO_01280): sulfonate ABC transporter ATP-binding protein [K15555; EC 7.6.2.14]
  ssuB_2 (ACBO_30620): aliphatic sulfonate ABC transporter ATP-binding protein [K15555; EC 7.6.2.14]
  modA (ACBO_15740): molybdate ABC transporter substrate-binding protein [K02020]
  modB (ACBO_15750): molybdate ABC transporter permease [K02018]
  modC (ACBO_15760): molybdenum ABC transporter ATP-binding protein [K02017; EC 7.3.2.5]
  ttg2D (ACBO_03690): toluene tolerance protein [K07323]
  ttg2C (ACBO_03680): mammalian cell entry protein [K02067]
  ttg2B (ACBO_03670): ABC transporter permease [K02066]
  ACBO_03700: hypothetical protein [K07122]
  ttg2A (ACBO_03660): ABC transporter ATP-binding protein [K02065]
  sphX (ACBO_20070): phosphonate ABC transporter substrate-binding protein [K02040]
  pstC (ACBO_20060): phosphate transport system permease protein [K02037]
  pstA (ACBO_20050): phosphate transport system permease protein PstA [K02038]
  pstB (ACBO_20040): phosphate import ATP-binding protein PstB [K02036; EC 7.3.2.1]
  ACBO_08240: amino acid ABC transporter substrate-binding protein [K10001]
  ACBO_08220: amino acid ABC transporter permease [K10002]
  ACBO_08230: amino acid ABC transporter permease [K10003]
  ACBO_08210: amino acid ABC transporter ATP-binding protein [K10004; EC 7.4.2.1]
  metQ (ACBO_11390): methionine transporter [K02073]
  ACBO_11400: methionine transporter [K02073]
  yhcJ (ACBO_13530): hypothetical protein [K02073]
  metI (ACBO_11370): metal ABC transporter permease [K02072]
  metN (ACBO_13510): methionine ABC transporter permease [K02072]
  metN1 (ACBO_11380): methionine import ATP-binding protein MetN [K02071]
  metN2 (ACBO_13520): methionine import ATP-binding protein MetN [K02071]
  ACBO_22190: ABC transporter substrate-binding protein [K13893]
  yejB (ACBO_22180): microcin C ABC transporter permease YejB [K13894]
  yejE (ACBO_22170): ABC transporter permease [K13895]
  yejF (ACBO_22160): ABC transporter ATP-binding protein [K13896]
  znuA (ACBO_01430): DNA repair protein HhH-GPD [K09815]
  znuB (ACBO_01400): DNA repair protein HhH-GPD [K09816]
  znuC (ACBO_01410): zinc import ATP-binding protein ZnuC [K09817; EC 7.2.2.20]
  lolC (ACBO_21290): multidrug ABC transporter substrate-binding protein [K09808]
  lolD (ACBO_21280): lipoprotein-releasing system ATP-binding protein LolD [K09810; EC 7.6.2.-]
  ACBO_02080: LPS export ABC transporter permease LptF [K07091]
  ACBO_02090: LPS export ABC transporter permease LptG [K11720]
  ACBO_13320: ABC transporter ATP-binding protein [K06861; EC 7.5.2.5]
  msbA (ACBO_19460): lipid A export ATP-binding/permease protein MsbA [K11085; EC 7.5.2.6]
  ACBO_16640: multidrug ABC transporter ATP-binding protein [K18893]
  paxB_1 (ACBO_11540): ATP-binding protein [K12541]
  paxB_2 (ACBO_13340): ATP-binding protein [K12541]
  macB (ACBO_26390): macrolide export ATP-binding/permease protein MacB [K05685; EC 7.6.2.-]
